Glutamine biosynthesis in Polaromonas JS666

Genome GCF_000013865.1 (Betaproteobacteria); 6 of 6 orthologous groups present.

- GdhA, Glutamate dehydrogenase (COG0334; EC 1.4.1.2;EC 1.4.1.4): BPRO_RS16185 (WP_011484148.1, 438 aa)
  L-glutamate + NAD(+) + H2O = 2-oxoglutarate + NH4(+) + NADH + H(+); L-glutamate + NADP(+) + H2O = 2-oxoglutarate + NH4(+) + NADPH + H(+)
- GlnA, Glutamine synthetase (COG0174; EC 6.3.1.2): BPRO_RS09000 (WP_011482741.1, 471 aa), BPRO_RS10615 (WP_157045777.1, 495 aa), BPRO_RS23490 (WP_011485568.1, 460 aa), BPRO_RS25780 (WP_011486003.1, 479 aa)
  L-glutamate + NH4(+) + ATP = L-glutamine + ADP + phosphate + H(+)
- GltB1, Glutamate synthase domain 1 (COG0067; EC 1.4.1.13): BPRO_RS03880 (WP_011481750.1, 1580 aa)
  2 L-glutamate + NADP(+) = L-glutamine + 2-oxoglutarate + NADPH + H(+)
- GltB2, Glutamate synthase domain 2 (COG0069; EC 1.4.1.13): BPRO_RS03880 (WP_011481750.1, 1580 aa)
  2 L-glutamate + NADP(+) = L-glutamine + 2-oxoglutarate + NADPH + H(+)
- GltB3, Glutamate synthase domain 3 (COG0070; EC 1.4.1.13): BPRO_RS03880 (WP_011481750.1, 1580 aa)
  2 L-glutamate + NADP(+) = L-glutamine + 2-oxoglutarate + NADPH + H(+)
- GltD, NADPH-dependent glutamate synthase small chain (COG0493; EC 1.4.1.13): BPRO_RS03885 (WP_011481751.1, 488 aa)
  2 L-glutamate + NADP(+) = L-glutamine + 2-oxoglutarate + NADPH + H(+)
